Organism: Malus domestica
Source: MapMan bin assignment (PLAZA 5.0)

ATP-binding component CcmA (3):
MD02G1010200, MD15G1155200, MD00G1161600

MapMan bin: Cellular respiration > oxidative phosphorylation > cytochrome c > CCM cytochrome c maturation system (system I) > CcmABC complex
Identifier: 2.4.4.2.1
Parent bin: Cellular respiration > oxidative phosphorylation > cytochrome c > CCM cytochrome c maturation system (system I)
Child terms with annotated genes: Cellular respiration > oxidative phosphorylation > cytochrome c > CCM cytochrome c maturation system (system I) > CcmABC complex > ATP-binding component CcmA (3)
